Glycine, serine and threonine metabolism - Desulfoglaeba alkanexedens
KEGG pathway dax00260
Organism: Desulfoglaeba alkanexedens (Prokaryotes > Bacteria > Thermodesulfobacteriota > Desulfoglaeba)
Derived from the reference map by orthology, which does not show that the pathway is active here.
Class: Metabolism > Amino acid metabolism

[Threonine biosynthesis, aspartate => homoserine => threonine (module M00018, partly present)]
(1) L-Aspartate => 4-Phospho-L-aspartate. ATP + L-Aspartate <=> ADP + 4-Phospho-L-aspartate (R00480, EC 2.7.2.4). Catalysed by aspartate kinase: FDQ92_00840.
(2) 4-Phospho-L-aspartate => L-Aspartate 4-semialdehyde. L-Aspartate 4-semialdehyde + Orthophosphate + NADP+ <=> 4-Phospho-L-aspartate + NADPH + H+ (R02291, EC 1.2.1.11). Catalysed by aspartate-semialdehyde dehydrogenase: FDQ92_02880.
(3) L-Aspartate 4-semialdehyde <=> L-Homoserine. L-Homoserine + NAD+ <=> L-Aspartate 4-semialdehyde + NADH + H+ (R01773, EC 1.1.1.3). Catalysed by homoserine dehydrogenase: FDQ92_12610. Alternatively: L-Homoserine + NADP+ <=> L-Aspartate 4-semialdehyde + NADPH + H+ (R01775, EC 1.1.1.3). Catalysed by homoserine dehydrogenase: FDQ92_12610.
(4) L-Homoserine => O-Phospho-L-homoserine. Reaction R01771. No gene is listed for this step.
(5) O-Phospho-L-homoserine => L-Threonine. O-Phospho-L-homoserine + H2O <=> L-Threonine + Orthophosphate (R01466, EC 4.2.3.1). Catalysed by threonine synthase: thrC (FDQ92_11420).

[Serine biosynthesis, glycerate-3P => serine (module M00020, partly present)]
(1) 3-Phospho-D-glycerate <=> 3-Phosphonooxypyruvate. 3-Phospho-D-glycerate + NAD+ <=> 3-Phosphonooxypyruvate + NADH + H+ (R01513, EC 1.1.1.95). Catalysed by D-3-phosphoglycerate dehydrogenase / 2-oxoglutarate reductase: FDQ92_05405.
(2) 3-Phosphonooxypyruvate <=> O-Phospho-L-serine. O-Phospho-L-serine + 2-Oxoglutarate <=> 3-Phosphonooxypyruvate + L-Glutamate (R04173, EC 2.6.1.52). Catalysed by phosphoserine aminotransferase: serC (FDQ92_01655).
(3) O-Phospho-L-serine => L-Serine. Reaction R00582. No gene is listed for this step.

[Further reactions]
* Glycine <=> L-Serine. 5,10-Methylenetetrahydrofolate + Glycine + H2O <=> Tetrahydrofolate + L-Serine (R00945, EC 2.1.2.1). Catalysed by glycine hydroxymethyltransferase: FDQ92_10845.
* Dihydrolipoylprotein => Lipoylprotein. Dihydrolipoylprotein + NAD+ <=> Lipoylprotein + NADH + H+ (R03815, EC 1.8.1.4). Catalysed by dihydrolipoyl dehydrogenase: lpdA (FDQ92_05610).
* L-Serine => Phosphatidylserine. CDP-diacylglycerol + L-Serine <=> CMP + Phosphatidylserine (R01800, EC 2.7.8.8). Catalysed by CDP-diacylglycerol---serine O-phosphatidyltransferase: pssA (FDQ92_02900).
* L-Serine => L-Tryptophan. L-Serine + Indoleglycerol phosphate <=> L-Tryptophan + D-Glyceraldehyde 3-phosphate + H2O (R02722, EC 4.2.1.20). Catalysed by tryptophan synthase alpha chain: FDQ92_10470; tryptophan synthase beta chain: trpB (FDQ92_10465); tryptophan synthase beta chain: FDQ92_07330.
* 2-Phospho-D-glycerate <=> 3-Phospho-D-glycerate (R01518, EC 5.4.2.12). Catalysed by 2,3-bisphosphoglycerate-independent phosphoglycerate mutase: FDQ92_07175; 2,3-bisphosphoglycerate-independent phosphoglycerate mutase: FDQ92_12605.
